GMP biosynthesis via salvage pathway in Gluconacetobacter takamatsuzukensis

Class: Purine metabolism. Proteins placed by automatic annotation (unreviewed entries).

Sub-pathway: GMP from guanine
Step 1 of 1: hypoxanthine phosphoribosyltransferase (EC 2.4.2.8); xanthine phosphoribosyltransferase (EC 2.4.2.22). Genes: gpt (HLH27_01305, A0A7W4KB31)
  IMP + diphosphate = hypoxanthine + 5-phospho-alpha-D-ribose 1-diphosphate [RHEA:17973]
  GMP + diphosphate = guanine + 5-phospho-alpha-D-ribose 1-diphosphate [RHEA:25424]
  XMP + diphosphate = xanthine + 5-phospho-alpha-D-ribose 1-diphosphate [RHEA:10800]
